L-homocysteine biosynthesis in Nonomuraea wenchangensis

Class: Amino-acid biosynthesis. Proteins placed by automatic annotation (unreviewed entries).

Sub-pathway: L-homocysteine from S-adenosyl-L-homocysteine
Step 1 of 1: adenosylhomocysteinase (EC 3.13.2.1). Genes: ahcY (SAMN05421811_114139, A0A1I0LB48), ahcY (SAMN05421811_114140, A0A1I0LD53)
  S-adenosyl-L-homocysteine + H2O = L-homocysteine + adenosine [RHEA:21708]
